(R)-mevalonate degradation in Limosilactobacillus albertensis

Class: Metabolic intermediate metabolism. Proteins placed by automatic annotation (unreviewed entries).

Sub-pathway: (S)-3-hydroxy-3-methylglutaryl-CoA from (R)-mevalonate
Step 1 of 1: hydroxymethylglutaryl-CoA reductase (EC 1.1.1.88). Genes: H5S40_09645 (A0A7W3TTH3)
  (R)-mevalonate + 2 NAD(+) + CoA = (3S)-3-hydroxy-3-methylglutaryl-CoA + 2 NADH + 2 H(+) [RHEA:14833]
